Ncs1
Organism: Mus musculus (translated from human by orthology)
Evidence: text mining, prediction, high-throughput screens or automatic expansion of pathway diagrams; not curated as such by hand
Identifier: Q8BNY6
Protein name: Neuronal calcium sensor 1

Text-mined or predicted regulation:
- Transcription factors without a cited paper, each regulates transcription of Ncs1: Cebpa, Ctcf, Ets1, Fos, Foxa1, Gata3, Hnf4a, Sox2, Stat1, Tfap2c [PAZAR, DoRothEA confidence D]; E2f1, Esr1 [ENCODE-proximal, PAZAR, DoRothEA confidence D]; Egr1 [HOCOMOCO, PAZAR, DoRothEA confidence C]; Klf9, Znf24 [JASPAR, ReMap, DoRothEA confidence C]; Mycn, Myod1, Nr2f1, Srebf2, Thap1, Twist1, Zbtb7a, Zhx1, Zkscan1 [ReMap, DoRothEA confidence D]; Znf263 [PAZAR, ReMap, DoRothEA confidence B]